Ubiquinone biosynthesis in Achromobacter kerstersii

Class: Cofactor biosynthesis. Proteins placed by automatic annotation (unreviewed entries).

Member: chorismate lyase (EC 4.1.3.40). Genes: ubiC (LMG3441_00026, A0A6S6YY82)
  chorismate = 4-hydroxybenzoate + pyruvate [RHEA:16505]
Member: 4-hydroxybenzoate polyprenyltransferase (EC 2.5.1.39). Genes: ubiA (LMG3441_03298, A0A6S7A5A1)
  all-trans-octaprenyl diphosphate + 4-hydroxybenzoate = 4-hydroxy-3-(all-trans-octaprenyl)benzoate + diphosphate [RHEA:27782]
Member: 2-methoxy-6-polyprenyl-1,4-benzoquinol methylase (EC 2.1.1.201); demethylmenaquinone methyltransferase (EC 2.1.1.163). Genes: ubiE (LMG3441_03612, A0A6S7ABU2)
  a 2-methoxy-6-(all-trans-polyprenyl)benzene-1,4-diol + S-adenosyl-L-methionine = a 5-methoxy-2-methyl-3-(all-trans-polyprenyl)benzene-1,4-diol + S-adenosyl-L-homocysteine + H(+) [RHEA:28286]
  a 2-demethylmenaquinol + S-adenosyl-L-methionine = a menaquinol + S-adenosyl-L-homocysteine + H(+) [RHEA:42640]
Member: 4-hydroxy-3-polyprenylbenzoate decarboxylase (EC 4.1.1.98). Genes: ubiD (LMG3441_05109, A0A6S7C1C6)
  a 4-hydroxy-3-(all-trans-polyprenyl)benzoate + H(+) = a 2-(all-trans-polyprenyl)phenol + CO2 [RHEA:41680]
Member: 3-demethylubiquinol 3-O-methyltransferase (EC 2.1.1.64); 2-polyprenyl-6-hydroxyphenol methylase (EC 2.1.1.222). Genes: ubiG (LMG3441_02045, A0A6S7AIF7)
  a 3-demethylubiquinol + S-adenosyl-L-methionine = a ubiquinol + S-adenosyl-L-homocysteine + H(+) [RHEA:44380]
  a 3-(all-trans-polyprenyl)benzene-1,2-diol + S-adenosyl-L-methionine = a 2-methoxy-6-(all-trans-polyprenyl)phenol + S-adenosyl-L-homocysteine + H(+) [RHEA:31411]
Member: 3-demethoxyubiquinol 3-hydroxylase (EC 1.14.99.60). Genes: coq7 (LMG3441_04349, A0A6S7AHE4)
  a 5-methoxy-2-methyl-3-(all-trans-polyprenyl)benzene-1,4-diol + AH2 + O2 = a 3-demethylubiquinol + A + H2O [RHEA:50908]
Other members. Genes: yhbU (LMG3441_00350, A0A6S6Z2I5), ubiT (LMG3441_00352, A0A6S6Z4F2), ubiV (LMG3441_00351, A0A6S6Z6B6), ubiK (LMG3441_02461, A0A6S6ZX81), ubiJ (LMG3441_03610, A0A6S7A923), ubiB (LMG3441_03609, A0A6S7A9F8), ubiH (LMG3441_04149, A0A6S7ABY5), ubiF (LMG3441_03711, A0A6S7BLK4)
